Butanoate metabolism - Sphingomonas cannabina
KEGG pathway scab00650
Organism: Sphingomonas cannabina (Prokaryotes > Bacteria > Alphaproteobacteria > Sphingomonas)
Genes are placed on KEGG's reference pathway by orthology. The organism may not use every step.
Class: Metabolism > Carbohydrate metabolism

GABA (gamma-Aminobutyrate) shunt (module M00027, partly present):
1. L-Glutamate => 4-Aminobutanoate. Reaction R00261. No gene is listed for this step.
2. 4-Aminobutanoate <=> Succinate semialdehyde. 4-Aminobutanoate + 2-Oxoglutarate <=> Succinate semialdehyde + L-Glutamate (R01648, EC 2.6.1.19). Catalysed by 4-aminobutyrate aminotransferase: gabT (LZK98_01570).
3. Succinate semialdehyde => Succinate. Succinate semialdehyde + NAD+ + H2O <=> Succinate + NADH + H+ (R00713, EC 1.2.1.16). Catalysed by succinate-semialdehyde dehydrogenase / glutarate-semialdehyde dehydrogenase: LZK98_01565, LZK98_13925, LZK98_15940. Alternatively: Succinate semialdehyde + NADP+ + H2O <=> Succinate + NADPH + H+ (R00714, EC 1.2.1.16, 1.2.1.79). Catalysed by succinate-semialdehyde dehydrogenase / glutarate-semialdehyde dehydrogenase: LZK98_01565, LZK98_13925, LZK98_15940.

Further reactions:
- Acetyl-CoA <=> Acetoacetyl-CoA. 2 Acetyl-CoA <=> CoA + Acetoacetyl-CoA (R00238, EC 2.3.1.9). Catalysed by acetyl-CoA C-acetyltransferase: LZK98_07085, LZK98_08035, LZK98_14560.
- Acetoacetate <=> (R)-3-Hydroxybutanoate. (R)-3-Hydroxybutanoate + NAD+ <=> Acetoacetate + NADH + H+ (R01361, EC 1.1.1.30). Catalysed by 3-hydroxybutyrate dehydrogenase: LZK98_07565.
- Acetoacetate <=> Acetoacetyl-CoA. Succinyl-CoA + Acetoacetate <=> Succinate + Acetoacetyl-CoA (R00410, EC 2.8.3.5). Catalysed by 3-oxoacid CoA-transferase subunit A: LZK98_06435; 3-oxoacid CoA-transferase subunit B: LZK98_06445.
- Succinate <=> Fumarate. Quinone + Succinate <=> Hydroquinone + Fumarate (R02164, EC 1.3.5.1). Catalysed by succinate dehydrogenase flavoprotein subunit: sdhA (LZK98_02305); succinate dehydrogenase iron-sulfur subunit: LZK98_03020; succinate dehydrogenase cytochrome b subunit: sdhC (LZK98_02315); succinate dehydrogenase membrane anchor subunit: sdhD (LZK98_02310).
- Pyruvate => (S)-2-Acetolactate. (S)-2-Acetolactate + CO2 <=> 2 Pyruvate (R00226, EC 2.2.1.6). Catalysed by acetolactate synthase I/II/III large subunit: LZK98_06430, LZK98_13310; acetolactate synthase I/III small subunit: ilvN (LZK98_13315).
- Pyruvate => Acetyl-CoA. 2 Reduced ferredoxin + Acetyl-CoA + CO2 + 2 H+ <=> 2 Oxidized ferredoxin + Pyruvate + CoA (R01196, EC 1.2.7.11). Catalysed by 2-oxoglutarate/2-oxoacid ferredoxin oxidoreductase subunit alpha: LZK98_10100; 2-oxoglutarate/2-oxoacid ferredoxin oxidoreductase subunit beta: LZK98_10105.
- Crotonoyl-CoA <=> (S)-3-Hydroxybutanoyl-CoA. (S)-3-Hydroxybutanoyl-CoA <=> Crotonoyl-CoA + H2O (R03026, EC 4.2.1.17). Catalysed by enoyl-CoA hydratase: LZK98_18360.
- (S)-3-Hydroxybutanoyl-CoA <=> Acetoacetyl-CoA. (S)-3-Hydroxybutanoyl-CoA + NAD+ <=> Acetoacetyl-CoA + NADH + H+ (R01975, EC 1.1.1.35). Catalysed by 3-hydroxyacyl-CoA dehydrogenase: LZK98_12690.
- (S)-3-Hydroxybutanoyl-CoA <=> Acetoacetyl-CoA. (S)-3-Hydroxybutanoyl-CoA + NADP+ <=> Acetoacetyl-CoA + NADPH + H+ (R01976, EC 1.1.1.157). Catalysed by 3-hydroxybutyryl-CoA dehydrogenase: LZK98_04000.
- (R)-3-Hydroxybutanoyl-CoA <=> Acetoacetyl-CoA. (R)-3-Hydroxybutanoyl-CoA + NADP+ <=> Acetoacetyl-CoA + NADPH + H+ (R01977, EC 1.1.1.36). Catalysed by acetoacetyl-CoA reductase: phbB (LZK98_19460).
- (R)-3-Hydroxybutanoyl-CoA <=> Poly-beta-hydroxybutyrate. n (R)-3-Hydroxybutanoyl-CoA <=> Poly-beta-hydroxybutyrate + n CoA (R04254, EC 2.3.1.304). Catalysed by poly[(R)-3-hydroxyalkanoate] polymerase subunit PhaC: phaC (LZK98_19535).
- Poly-beta-hydroxybutyrate <=> (R)-3-((R)-3-Hydroxybutanoyloxy)butanoate. Poly-beta-hydroxybutyrate + H2O <=> Poly[(R)-3-hydroxybutanoate]x + (R)-3-((R)-3-Hydroxybutanoyloxy)butanoate (R05118, EC 3.1.1.75). Catalysed by poly(3-hydroxybutyrate) depolymerase: phaZ (LZK98_15905).
